Organism: Algimonas arctica. Proteins placed by automatic annotation (unreviewed entries).

Sub-pathway: 5-phospho-alpha-D-ribose 1-diphosphate from D-ribose 5-phosphate (route I)
Step 1 of 1: ribose-phosphate diphosphokinase (EC 2.7.6.1). Genes: prs (GCM10009069_01480, A0A8J3G148)
  D-ribose 5-phosphate + ATP = 5-phospho-alpha-D-ribose 1-diphosphate + AMP + H(+) [RHEA:15609]

Pathway: 5-phospho-alpha-D-ribose 1-diphosphate biosynthesis (metabolic intermediate biosynthesis) in Algimonas arctica.
